A KEGG organism pathway
Organism: Treponema sp. OMZ 838 (Prokaryotes > Bacteria > Spirochaetota > Treponema)
Genes are placed on KEGG's reference pathway by orthology. The organism may not use every step.

Reaction sequence 1:
1. Acetyl-CoA <=> Acetyl phosphate. Acetyl-CoA + Orthophosphate <=> CoA + Acetyl phosphate (R00230, EC 2.3.1.8). Catalysed by phosphate acetyltransferase: JO41_03500.
2. Acetyl phosphate <=> Acetate. ATP + Acetate <=> ADP + Acetyl phosphate (R00315, EC 2.7.2.1). Catalysed by acetate kinase: JO41_02620.

Further reactions:
* Acetyl-CoA => Malonyl-CoA. ATP + Acetyl-CoA + HCO3- <=> ADP + Orthophosphate + Malonyl-CoA (R00742, EC 6.4.1.2). Catalysed by acetyl-CoA carboxylase, biotin carboxylase subunit: JO41_06720; acetyl-CoA carboxylase carboxyl transferase subunit alpha: JO41_06710; acetyl-CoA carboxylase carboxyl transferase subunit beta: JO41_06715; acetyl-CoA carboxylase biotin carboxyl carrier protein: JO41_06725.
* Fumarate <=> (S)-Malate. (S)-Malate <=> Fumarate + H2O (R01082, EC 4.2.1.2). Catalysed by fumarate hydratase, class I: JO41_01460.
* 4-Hydroxybutyryl-CoA => Crotonoyl-CoA. 4-Hydroxybutyryl-CoA <=> Crotonoyl-CoA + H2O (R10782, EC 4.2.1.120). Catalysed by 4-hydroxybutyryl-CoA dehydratase / vinylacetyl-CoA-Delta-isomerase: JO41_12025.
* Acetoacetyl-CoA => Acetyl-CoA. 2 Acetyl-CoA <=> CoA + Acetoacetyl-CoA (R00238, EC 2.3.1.9). Catalysed by acetyl-CoA C-acetyltransferase: JO41_10320.
* Acetyl-CoA => Pyruvate. 2 Reduced ferredoxin + Acetyl-CoA + CO2 + 2 H+ <=> 2 Oxidized ferredoxin + Pyruvate + CoA (R01196, EC 1.2.7.1). Catalysed by pyruvate-ferredoxin/flavodoxin oxidoreductase: JO41_07920.
* Acetyl-CoA => Pyruvate. Pyruvate + CoA + Oxidized flavodoxin <=> Acetyl-CoA + CO2 + Reduced flavodoxin (R10866, EC 1.2.8.1). Catalysed by pyruvate-ferredoxin/flavodoxin oxidoreductase: JO41_07920.
* Pyruvate => Phosphoenolpyruvate. ATP + Pyruvate + Orthophosphate <=> AMP + Phosphoenolpyruvate + Diphosphate (R00206, EC 2.7.9.1). Catalysed by pyruvate, orthophosphate dikinase: JO41_10020.
* Formate + Tetrahydrofolate => 10-Formyltetrahydrofolate. Tetrahydrofolate + Formate + ATP <=> ADP + Orthophosphate + 10-Formyltetrahydrofolate (R00943, EC 6.3.4.3). Catalysed by formate--tetrahydrofolate ligase: JO41_05820.
* 10-Formyltetrahydrofolate => 5,10-Methenyltetrahydrofolate. 5,10-Methenyltetrahydrofolate + H2O <=> 10-Formyltetrahydrofolate + H+ (R01655, EC 3.5.4.9). Catalysed by methylenetetrahydrofolate dehydrogenase (NADP+) / methenyltetrahydrofolate cyclohydrolase: JO41_11740.
* 5,10-Methenyltetrahydrofolate => 5,10-Methylenetetrahydrofolate. 5,10-Methylenetetrahydrofolate + NADP+ <=> 5,10-Methenyltetrahydrofolate + NADPH (R01220, EC 1.5.1.5). Catalysed by methylenetetrahydrofolate dehydrogenase (NADP+) / methenyltetrahydrofolate cyclohydrolase: JO41_11740.

This pathway is Carbon fixation pathways in prokaryotes - Treponema sp. OMZ 838.
KEGG pathway trm00720
Class: Metabolism > Energy metabolism

Modules complete in this genome:
* Phosphate acetyltransferase-acetate kinase pathway, acetyl-CoA => acetate (M00579)
